Organism: Citrus clementina
Source: MapMan bin assignment (PLAZA 5.0)

Subunit A (1):
LOC18050408

Subunit B (1):
LOC18050604

Subunit C (1):
LOC18051382

MapMan bin: Cell cycle organisation > DNA replication > maturation > ribonuclease H2 complex
Identifier: 13.2.4.1
Parent bin: Cell cycle organisation > DNA replication > maturation
Child terms with annotated genes: Cell cycle organisation > DNA replication > maturation > ribonuclease H2 complex > subunit A (1); Cell cycle organisation > DNA replication > maturation > ribonuclease H2 complex > subunit B (1); Cell cycle organisation > DNA replication > maturation > ribonuclease H2 complex > subunit C (1)
